Glycerolipid metabolism in Desmodus rotundus

Class: Lipid metabolism. Proteins placed by automatic annotation (unreviewed entries).

Member: diacylglycerol kinase (ATP) (EC 2.7.1.107); alkylglycerol kinase (EC 2.7.1.93). Genes: K9IVF3
  a 1,2-diacyl-sn-glycerol + ATP = a 1,2-diacyl-sn-glycero-3-phosphate + ADP + H(+) [RHEA:10272]
  1,2-di-(9Z-octadecenoyl)-sn-glycerol + ATP = 1,2-di-(9Z-octadecenoyl)-sn-glycero-3-phosphate + ADP + H(+) [RHEA:40327]
  1-octadecanoyl-2-(5Z,8Z,11Z,14Z-eicosatetraenoyl)-sn-glycerol + ATP = 1-octadecanoyl-2-(5Z,8Z,11Z,14Z-eicosatetraenoyl)-sn-glycero-3-phosphate + ADP + H(+) [RHEA:40323]
  a 1-O-alkyl-sn-glycerol + ATP = a 1-O-alkyl-sn-glycero-3-phosphate + ADP + H(+) [RHEA:16937]
  1-O-alkyl-2-acyl-sn-glycerol + ATP = 1-O-alkyl-2-acyl-sn-glycero-3-phosphate + ADP + H(+) [RHEA:44072]
  1-O-hexadecyl-2-acetyl-sn-glycerol + ATP = 1-O-hexadecyl-2-acetyl-sn-glycero-3-phosphate + ADP + H(+) [RHEA:41676]
  1-O-hexadecyl-sn-glycerol + ATP = 1-O-hexadecyl-sn-glycero-3-phosphate + ADP + H(+) [RHEA:41672]
Member: diacylglycerol kinase (ATP) (EC 2.7.1.107); alkylglycerol kinase (EC 2.7.1.93). Genes: K9IPB6
  a 1,2-diacyl-sn-glycerol + ATP = a 1,2-diacyl-sn-glycero-3-phosphate + ADP + H(+) [RHEA:10272]
  1,2-di-(9Z-octadecenoyl)-sn-glycerol + ATP = 1,2-di-(9Z-octadecenoyl)-sn-glycero-3-phosphate + ADP + H(+) [RHEA:40327]
  1-octadecanoyl-2-(5Z,8Z,11Z,14Z-eicosatetraenoyl)-sn-glycerol + ATP = 1-octadecanoyl-2-(5Z,8Z,11Z,14Z-eicosatetraenoyl)-sn-glycero-3-phosphate + ADP + H(+) [RHEA:40323]
  1,2-didecanoyl-sn-glycerol + ATP = 1,2-didecanoyl-sn-glycero-3-phosphate + ADP + H(+) [RHEA:43428]
  a 1-O-alkyl-sn-glycerol + ATP = a 1-O-alkyl-sn-glycero-3-phosphate + ADP + H(+) [RHEA:16937]
  1-O-alkyl-2-acyl-sn-glycerol + ATP = 1-O-alkyl-2-acyl-sn-glycero-3-phosphate + ADP + H(+) [RHEA:44072]
  1-O-hexadecyl-sn-glycerol + ATP = 1-O-hexadecyl-sn-glycero-3-phosphate + ADP + H(+) [RHEA:41672]
  1-O-hexadecyl-2-acetyl-sn-glycerol + ATP = 1-O-hexadecyl-2-acetyl-sn-glycero-3-phosphate + ADP + H(+) [RHEA:41676]
  1-O-hexadecyl-2-(5Z,8Z,11Z,14Z-eicosatetraenoyl)-sn-glycerol + ATP = 1-O-hexadecyl-2-(5Z,8Z,11Z,14Z-eicosatetraenoyl)-sn-glycero-3-phosphate + ADP + H(+) [RHEA:40403]
  1-hexadecanoyl-2-(9Z-octadecenoyl)-sn-glycerol + ATP = 1-hexadecanoyl-2-(9Z-octadecenoyl)-sn-glycero-3-phosphate + ADP + H(+) [RHEA:43416]
  1-O-hexadecyl-2-(9Z-octadecenoyl)-sn-glycerol + ATP = 1-O-hexadecyl-2-(9Z-octadecenoyl)-sn-glycero-3-phosphate + ADP + H(+) [RHEA:40407]
  1-hexadecanoyl-2-(5Z,8Z,11Z,14Z-eicosatetraenoyl)-sn-glycerol + ATP = 1-hexadecanoyl-2-(5Z,8Z,11Z,14Z-eicosatetraenoyl)-sn-glycero-3-phosphate + ADP + H(+) [RHEA:40335]
  1-eicosanoyl-2-(5Z,8Z,11Z,14Z)-eicosatetraenoyl-sn-glycerol + ATP = 1-eicosanoyl-2-(5Z,8Z,11Z,14Z)-eicosatetraenoyl-sn-glycero-3-phosphate + ADP + H(+) [RHEA:40331]
  1,2-di-(5Z,8Z,11Z,14Z)-eicosatetraenoyl-sn-glycerol + ATP = 1,2-di-(5Z,8Z,11Z,14Z)-eicosatetraenoyl-sn-glycero-3-phosphate + ADP + H(+) [RHEA:40351]
  1,2-ditetradecanoyl-sn-glycerol + ATP = 1,2-ditetradecanoyl-sn-glycero-3-phosphate + ADP + H(+) [RHEA:43444]
  1-(9Z-octadecenoyl)-2-hexadecanoyl-sn-glycerol + ATP = 1-(9Z)-octadecenoyl-2-hexadecanoyl-sn-glycero-3-phosphate + ADP + H(+) [RHEA:43420]
  1-octadecanoyl-2-(4Z,7Z,10Z,13Z,16Z,19Z-docosahexaenoyl)-sn-glycerol + ATP = 1-octadecanoyl-2-(4Z,7Z,10Z,13Z,16Z,19Z-docosahexaenoyl)-sn-glycero-3-phosphate + ADP + H(+) [RHEA:40359]
  1-octadecanoyl-2-(9Z-octadecenoyl)-sn-glycerol + ATP = 1-octadecanoyl-2-(9Z-octadecenoyl)-sn-glycero-3-phosphate + ADP + H(+) [RHEA:43424]
Member: retinol O-fatty-acyltransferase (EC 2.3.1.76); diacylglycerol O-acyltransferase (EC 2.3.1.20). Genes: K9ISK4
  1,2-di-(9Z-octadecenoyl)-glycerol + (9Z)-octadecenoate + H(+) = 1,2,3-tri-(9Z-octadecenoyl)-glycerol + H2O [RHEA:38379]
  1,2-di-(9Z-octadecenoyl)-sn-glycerol + hexadecanoyl-CoA = 1,2-di-(9Z)-octadecenoyl-3-hexadecanoyl-sn-glycerol + CoA [RHEA:38163]
  13-cis-retinol + hexadecanoyl-CoA = 13-cis-retinyl hexadecanoate + CoA [RHEA:55296]
  hexadecan-1-ol + hexadecanoyl-CoA = hexadecyl hexadecanoate + CoA [RHEA:38167]
  hexadecane-1,2-diol + 2 hexadecanoyl-CoA = 1,2-O,O-dihexadecanoyl-1,2-hexadecanediol + 2 CoA [RHEA:38211]
  1,2-di-(9Z-octadecenoyl)-sn-glycerol + (9Z)-octadecenoyl-CoA = 1,2,3-tri-(9Z-octadecenoyl)-glycerol + CoA [RHEA:38219]
  2-(9Z-octadecenoyl)-glycerol + (9Z)-octadecenoyl-CoA = 1,2-di-(9Z-octadecenoyl)-sn-glycerol + CoA [RHEA:37911]
  1-(9Z-octadecenoyl)-glycerol + (9Z)-octadecenoyl-CoA = 1,2-di-(9Z-octadecenoyl)-glycerol + CoA [RHEA:37915]
  2-(9Z-octadecenoyl)-glycerol + hexadecanoyl-CoA = 1-hexadecanoyl-2-(9Z-octadecenoyl)-sn-glycerol + CoA [RHEA:38071]
  1-O-(9Z-octadecenyl)-glycerol + (9Z)-octadecenoyl-CoA = 1-O-(9Z-octadecyl)-3-(9Z-octadecenoyl)-glycerol + CoA [RHEA:55340]
  1-O-(9Z-octadecyl)-3-(9Z-octadecenoyl)-glycerol + (9Z)-octadecenoyl-CoA = 1-O-(9Z-octadecenyl)-2,3-di-(9Z-octadecenoyl)glycerol + CoA [RHEA:55344]
  all-trans-retinol + hexadecanoyl-CoA = all-trans-retinyl hexadecanoate + CoA [RHEA:38175]
  hexadecane-1,2-diol + hexadecanoyl-CoA = 2-hydroxyhexadecyl hexadecanoate + CoA [RHEA:38171]
  1,3-di-(9Z-octadecenoyl)-glycerol + (9Z)-octadecenoyl-CoA = 1,2,3-tri-(9Z-octadecenoyl)-glycerol + CoA [RHEA:38435]
  1-octadecanoyl-2-(5Z,8Z,11Z,14Z-eicosatetraenoyl)-sn-glycerol + (9Z)-octadecenoyl-CoA = 1-octadecanoyl-2-(5Z,8Z,11Z,14Z)-eicosatetraenoyl-3-(9Z)-octadecenoyl-sn-glycerol + CoA [RHEA:38307]
  all-trans-retinol + an acyl-CoA = an all-trans-retinyl ester + CoA [RHEA:11488]
  2,3-di-(9Z)-octadecenoyl-sn-glycerol + (9Z)-octadecenoyl-CoA = 1,2,3-tri-(9Z-octadecenoyl)-glycerol + CoA [RHEA:38439]
  an acyl-CoA + a 1,2-diacyl-sn-glycerol = a triacyl-sn-glycerol + CoA [RHEA:10868]
Member: diacylglycerol kinase (ATP) (EC 2.7.1.107). Genes: K9IJY4, K9IUP0, K9J0B5
  1,2-di-(9Z-octadecenoyl)-sn-glycerol + ATP = 1,2-di-(9Z-octadecenoyl)-sn-glycero-3-phosphate + ADP + H(+) [RHEA:40327]
  a 1,2-diacyl-sn-glycerol + ATP = a 1,2-diacyl-sn-glycero-3-phosphate + ADP + H(+) [RHEA:10272]
